Pathway: Lysine degradation - Pseudomonas batumici
KEGG pathway pbam00310
Organism: Pseudomonas batumici (Prokaryotes > Bacteria > other Gammaproteobacteria > Pseudomonas)
Projected from a reference pathway through KEGG orthologs, so not all of it need apply to this organism.
Only part of this genome's gene assignments is listed here.
Class: Metabolism > Amino acid metabolism

Lysine degradation, bacteria, L-lysine => glutarate => succinate/acetyl-CoA (module M00957, complete in this genome):
Step 1: L-Lysine => 5-Aminopentanamide. Reaction R00449.
Step 2: 5-Aminopentanamide => 5-Aminopentanoate. Reaction R02273.
Step 3: 5-Aminopentanoate <=> 5-Oxopentanoate. 5-Aminopentanoate + 2-Oxoglutarate <=> 5-Oxopentanoate + L-Glutamate (R02274, EC 2.6.1.48). Catalysed by 4-aminobutyrate aminotransferase / (S)-3-amino-2-methylpropionate transaminase / 5-aminovalerate transaminase: NUH87_23060; 5-aminovalerate/4-aminobutyrate aminotransferase: gabT (NUH87_16335).
Step 4: 5-Oxopentanoate <=> Glutarate. Reaction R02401.
Step 5: Glutarate + 2-Oxoglutarate => (S)-2-Hydroxyglutarate + Succinate. Reaction R12216.
Step 6: (S)-2-Hydroxyglutarate => 2-Oxoglutarate. (S)-2-Hydroxyglutarate + Quinone <=> 2-Oxoglutarate + Hydroquinone (R12217, EC 1.1.5.13). Catalysed by (S)-2-hydroxyglutarate dehydrogenase: lhgO (NUH87_07045).
Step 7: From the product of step 4: Glutarate => Glutaryl-CoA. Glutarate + Succinyl-CoA <=> Glutaryl-CoA + Succinate (R13035, EC 2.8.3.-). Catalysed by glutaryl-CoA transferase: NUH87_16565.
Step 8: Glutaryl-CoA => Crotonoyl-CoA. Reaction R02488.
Step 9: Crotonoyl-CoA => (S)-3-Hydroxybutanoyl-CoA. (S)-3-Hydroxybutanoyl-CoA <=> Crotonoyl-CoA + H2O (R03026, EC 4.2.1.17). Catalysed by 3-hydroxyacyl-CoA dehydrogenase / enoyl-CoA hydratase / 3-hydroxybutyryl-CoA epimerase / enoyl-CoA isomerase: fadB (NUH87_08555).
Step 10: (S)-3-Hydroxybutanoyl-CoA <=> Acetoacetyl-CoA. (S)-3-Hydroxybutanoyl-CoA + NAD+ <=> Acetoacetyl-CoA + NADH + H+ (R01975, EC 1.1.1.35). Catalysed by 3-hydroxyacyl-CoA dehydrogenase / enoyl-CoA hydratase / 3-hydroxybutyryl-CoA epimerase / enoyl-CoA isomerase: fadB.
Step 11: Acetoacetyl-CoA => Acetyl-CoA. 2 Acetyl-CoA <=> CoA + Acetoacetyl-CoA (R00238, EC 2.3.1.9). Catalysed by acetyl-CoA C-acetyltransferase: NUH87_30335.

Further reactions:
L-Pipecolate => (S)-2,3,4,5-Tetrahydropyridine-2-carboxylate. (S)-2,3,4,5-Tetrahydropyridine-2-carboxylate <=> L-Pipecolate (R08414). Catalysed by L-pipecolate oxidase: NUH87_14515.
2-Oxoadipate => (R)-2-Hydroxyglutarate. 2-Oxoadipate + Oxygen <=> (R)-2-Hydroxyglutarate + CO2 (R13011, EC 1.13.11.93). Catalysed by 2-oxoadipate dioxygenase/decarboxylase: NUH87_27375.
(R)-2-Hydroxyglutarate <=> 2-Oxoglutarate (R13036, EC 1.1.-.-). Catalysed by (R)-2-hydroxyglutarate dehydrogenase: NUH87_00105.
[Dihydrolipoyllysine-residue succinyltransferase] S-glutaryldihydrolipoyllysine => Glutaryl-CoA. Glutaryl-CoA + Enzyme N6-(dihydrolipoyl)lysine <=> CoA + [Dihydrolipoyllysine-residue succinyltransferase] S-glutaryldihydrolipoyllysine (R02571, EC 2.3.1.61). Catalysed by 2-oxoglutarate dehydrogenase E2 component (dihydrolipoamide succinyltransferase): odhB (NUH87_24875).
Enzyme N6-(dihydrolipoyl)lysine => Enzyme N6-(lipoyl)lysine. Enzyme N6-(dihydrolipoyl)lysine + NAD+ <=> Enzyme N6-(lipoyl)lysine + NADH + H+ (R07618, EC 1.8.1.4). Catalysed by dihydrolipoyl dehydrogenase: lpdA (NUH87_17330), lpdA (NUH87_24880), lpdA (NUH87_28140).
4-Trimethylammoniobutanal => 4-Trimethylammoniobutanoate. 4-Trimethylammoniobutanal + NAD+ + H2O <=> 4-Trimethylammoniobutanoate + NADH + H+ (R03283, EC 1.2.1.3). Catalysed by aldehyde dehydrogenase (NAD+): NUH87_02690.

Modules complete in this genome:
Lysine degradation, bacteria, L-lysine => glutarate => succinate/acetyl-CoA (M00957)
